One subsystem of EMBL GEMs Hyphomicrobium sulfonivorans WDL6, a genome-scale metabolic model of Hyphomicrobium sulfonivorans WDL6: 6 reactions and 4 genes.
The model file names no subsystems; reactions are grouped by the subsystem or pathway that their identifiers have in BiGG, VMH, KEGG or MetaCyc, so a group may be only a fragment of its pathway.

- Allantoin + H2O -> Allantoate + H+ in the cytosol. Allantoinase (EC 3.5.2.5), no gene assigned.
- CO2 + H2O <-> Carbonic acid in the cytosol. Carboxylic acid dissociation, encoded by WP_068459755.1 or WP_068459757.1.
- NADH + 2 Nitric oxide + 2 O2 -> H+ + NAD+ + 2 Nitrate in the cytosol. Nitric oxide dioxygenase (EC 1.14.12.17), encoded by WP_068460109.1.
- NADPH + 2 Nitric oxide + 2 O2 -> H+ + NADP+ + 2 Nitrate in the cytosol. Nitric oxide dioxygenase (EC 1.14.12.17), encoded by WP_068460109.1.
- 3 Menaquinol 8 [cytosol] + 2 H+ [periplasm] + Nitrite [periplasm] -> 3 Menaquinone 8 [cytosol] + 2 H2O [periplasm] + Ammonium [periplasm]. Nitrite Reductase (Menaquinole-8, periplasm), no gene assigned.
- 2 H+ + H2O + (-)-Ureidoglycolate -> CO2 + Glyoxylate + 2 Ammonium in the cytosol. Ureidoglycolate hydrolase (EC 3.5.3.19), encoded by WP_068458937.1.

Genes: WP_068459755.1, WP_068459757.1, WP_068460109.1, WP_068458937.1

Subsystem: Nitrogen metabolism